Organism: Homo sapiens

Components:
NR3C1 (Glucocorticoid receptor, UniProt P04150)
AR (Androgen receptor, UniProt P10275)

hu.MAP: huMAP3_05133.1
Evidence: machine learning method evidence used in automatic assertion (ECO:0008004)

Complex: Predicted complex AR-NR3C1
Complex Portal accession: CPX-12505